A KEGG organism pathway
Organism: Acropora millepora (Eukaryotes > Animals > other Eumetazoa > Cnidarians)
Projected from a reference pathway through KEGG orthologs, so not all of it need apply to this organism.

Reaction sequence 1:
Step 1: UDP-glucose <=> UDP-glucuronate. UDP-glucose + H2O + 2 NAD+ <=> UDP-glucuronate + 2 NADH + 2 H+ (R00286, EC 1.1.1.22). Catalysed by UDPglucose 6-dehydrogenase: 114971087.
Step 2: UDP-glucuronate <=> beta-D-Glucuronoside. UDP-glucuronate + ROH <=> UDP + beta-D-Glucuronoside (R01383, EC 2.4.1.17). Catalysed by glucuronosyltransferase: 114957128, 114958919, 114961724, 114970092, 122959884, 122962232.
Step 3: beta-D-Glucuronoside => D-Glucuronate. H2O + beta-D-Glucuronoside <=> D-Glucuronate + Alcohol (R01478, EC 3.2.1.31). Catalysed by beta-glucuronidase: 114952731, 114952732, 114960124.
Step 4: D-Glucuronate <=> L-Gulonate. L-Gulonate + NADP+ <=> D-Glucuronate + NADPH + H+ (R01481, EC 1.1.1.2). Catalysed by alcohol dehydrogenase (NADP+): 114957389, 114957579, 114976714, 122960422.
Step 5: L-Gulonate <=> 3-Dehydro-L-gulonate. L-Gulonate + NAD+ <=> 3-Dehydro-L-gulonate + NADH + H+ (R02640, EC 1.1.1.45). Catalysed by L-gulonate 3-dehydrogenase: 114975193.
Step 6: 3-Dehydro-L-gulonate <=> L-Xylulose. 3-Dehydro-L-gulonate <=> L-Xylulose + CO2 (R01905, EC 4.1.1.34). Catalysed by dehydro-L-gulonate decarboxylase: 114958244.
Step 7: L-Xylulose <=> Xylitol. Xylitol + NADP+ <=> L-Xylulose + NADPH + H+ (R01904, EC 1.1.1.10). Catalysed by L-xylulose reductase: 114977013.
Step 8: Xylitol <=> D-Xylulose. Xylitol + NAD+ <=> D-Xylulose + NADH + H+ (R01896, EC 1.1.1.14). Catalysed by L-iditol 2-dehydrogenase: 114968753.
Step 9: D-Xylulose <=> D-Xylulose 5-phosphate. ATP + D-Xylulose <=> ADP + D-Xylulose 5-phosphate (R01639, EC 2.7.1.17). Catalysed by xylulokinase: 114977756.

Further reactions:
- D-Glucose 1-phosphate => UDP-glucose. UTP + D-Glucose 1-phosphate <=> Diphosphate + UDP-glucose (R00289, EC 2.7.7.9). Catalysed by UTP--glucose-1-phosphate uridylyltransferase: 114969088.
- D-Xylose => D-Xylonolactone. D-Xylose + NADP+ <=> D-Xylonolactone + NADPH + H+ (R01430, EC 1.1.1.179). Catalysed by dihydrodiol dehydrogenase / D-xylose 1-dehydrogenase (NADP): 114975326.
- D-Ribulose 5-phosphate <=> D-Xylulose 5-phosphate (R01529, EC 5.1.3.1). Catalysed by ribulose-phosphate 3-epimerase: 114971397.
- D-Ribulose <=> D-Ribulose 5-phosphate. ATP + D-Ribulose <=> ADP + D-Ribulose 5-phosphate (R01526, EC 2.7.1.47). Catalysed by D-ribulokinase: 114952825.
- D-Ribitol 5-phosphate <=> CDP-ribitol. CTP + D-Ribitol 5-phosphate <=> Diphosphate + CDP-ribitol (R02921, EC 2.7.7.40). Catalysed by D-ribitol-5-phosphate cytidylyltransferase: 114948643.
- D-Arabitol <=> D-Xylulose. D-Arabitol + NADP+ <=> D-Xylulose + NADPH + H+ (R07143, EC 1.1.1.287). Catalysed by D-arabinitol dehydrogenase (NADP+): 114963647.
- D-Arabitol <=> D-Ribulose. D-Arabitol + NADP+ <=> D-Ribulose + NADPH + H+ (R07144, EC 1.1.1.287). Catalysed by D-arabinitol dehydrogenase (NADP+): 114963647.

This pathway is Pentose and glucuronate interconversions - Acropora millepora.
KEGG pathway amil00040
Class: Metabolism > Carbohydrate metabolism

Modules complete in this genome:
- Ascorbate biosynthesis, animals, glucose-1P => ascorbate (M00129)
- Glucuronate pathway (uronate pathway) (M00014)
